Pathway: Styrene degradation - Streptomyces harbinensis
KEGG pathway shar00643
Organism: Streptomyces harbinensis (Prokaryotes > Bacteria > Actinomycetota > Streptomyces)
The steps and any description are KEGG's general ones. This genome's genes are matched to them by orthology.
Only part of this genome's gene assignments is listed here.
Class: Metabolism > Xenobiotics biodegradation and metabolism

Reactions
* Homogentisate => 4-Maleylacetoacetate. Homogentisate + Oxygen <=> 4-Maleylacetoacetate (R02519, EC 1.13.11.5). Catalysed by homogentisate 1,2-dioxygenase: HUT13_03740.
* 4-Fumarylacetoacetate => Fumarate + Acetoacetate. Acetoacetate + Fumarate <=> 4-Fumarylacetoacetate + H2O (R01364, EC 3.7.1.2). Catalysed by fumarylacetoacetase: fahA (HUT13_09825).
* Acrylamide => Acrylic acid. Acrylic acid + Ammonia <=> Acrylamide + H2O (R05551, EC 3.5.1.4). Catalysed by amidase: HUT13_12025.
* 2-Phenylacetamide => Phenylacetic acid. 2-Phenylacetamide + H2O <=> Phenylacetic acid + Ammonia (R02540, EC 3.5.1.4). Catalysed by amidase: HUT13_12025.
